A KEGG organism pathway
Organism: Mycobacterium pseudoshottsii (Prokaryotes > Bacteria > Actinomycetota > Mycobacterium)
Derived from the reference map by orthology, which does not show that the pathway is active here.

Reactions:
  L-Tyrosine => L-Tyrosyl-tRNA(Tyr). ATP + L-Tyrosine + tRNA(Tyr) <=> AMP + Diphosphate + L-Tyrosyl-tRNA(Tyr) (R02918, EC 6.1.1.1). Catalysed by tyrosyl-tRNA synthetase: tyrS (MPSD_25380).
  L-Alanine => L-Alanyl-tRNA. ATP + L-Alanine + tRNA(Ala) <=> AMP + Diphosphate + L-Alanyl-tRNA (R03038, EC 6.1.1.7). Catalysed by alanyl-tRNA synthetase: alaS (MPSD_21960).
  L-Arginine => L-Arginyl-tRNA(Arg). ATP + L-Arginine + tRNA(Arg) <=> AMP + Diphosphate + L-Arginyl-tRNA(Arg) (R03646, EC 6.1.1.19). Catalysed by arginyl-tRNA synthetase: argS (MPSD_17710).
  L-Asparaginyl-tRNA(Asn) => L-Aspartyl-tRNA(Asn). L-Asparaginyl-tRNA(Asn) + L-Glutamate + Orthophosphate + ADP <=> L-Aspartyl-tRNA(Asn) + L-Glutamine + ATP + H2O (R04212, EC 6.3.5.6). Catalysed by aspartyl-tRNA(Asn)/glutamyl-tRNA(Gln) amidotransferase subunit A: gatA (MPSD_41380); aspartyl-tRNA(Asn)/glutamyl-tRNA(Gln) amidotransferase subunit B: gatB (MPSD_41360); aspartyl-tRNA(Asn)/glutamyl-tRNA(Gln) amidotransferase subunit C: gatC (MPSD_41390).
  L-Cysteine => L-Cysteinyl-tRNA(Cys). ATP + L-Cysteine + tRNA(Cys) <=> AMP + Diphosphate + L-Cysteinyl-tRNA(Cys) (R03650, EC 6.1.1.16). Catalysed by cysteinyl-tRNA synthetase: cysS (MPSD_52810).
  Glutaminyl-tRNA => L-Glutamyl-tRNA(Gln). Glutaminyl-tRNA + L-Glutamate + Orthophosphate + ADP <=> L-Glutamyl-tRNA(Gln) + L-Glutamine + ATP + H2O (R03905, EC 6.3.5.7). Catalysed by aspartyl-tRNA(Asn)/glutamyl-tRNA(Gln) amidotransferase subunit A: gatA; aspartyl-tRNA(Asn)/glutamyl-tRNA(Gln) amidotransferase subunit B: gatB; aspartyl-tRNA(Asn)/glutamyl-tRNA(Gln) amidotransferase subunit C: gatC.
  Glycine => Glycyl-tRNA(Gly). ATP + Glycine + tRNA(Gly) <=> AMP + Diphosphate + Glycyl-tRNA(Gly) (R03654, EC 6.1.1.14). Catalysed by glycyl-tRNA synthetase: glyQS (MPSD_37330).
  L-Histidine => L-Histidyl-tRNA(His). ATP + L-Histidine + tRNA(His) <=> AMP + Diphosphate + L-Histidyl-tRNA(His) (R03655, EC 6.1.1.21). Catalysed by histidyl-tRNA synthetase: hisS (MPSD_21690).
  L-Isoleucine => L-Isoleucyl-tRNA(Ile). ATP + L-Isoleucine + tRNA(Ile) <=> AMP + Diphosphate + L-Isoleucyl-tRNA(Ile) (R03656, EC 6.1.1.5). Catalysed by isoleucyl-tRNA synthetase: ileS (MPSD_23900).
  L-Leucine => L-Leucyl-tRNA. ATP + L-Leucine + tRNA(Leu) <=> AMP + Diphosphate + L-Leucyl-tRNA (R03657, EC 6.1.1.4). Catalysed by leucyl-tRNA synthetase: leuS (MPSD_00540).
  L-Lysine => L-Lysyl-tRNA. ATP + L-Lysine + tRNA(Lys) <=> AMP + Diphosphate + L-Lysyl-tRNA (R03658, EC 6.1.1.6). Catalysed by lysyl-tRNA synthetase, class II: lysS1 (MPSD_03780), lysX (MPSD_24890).
  L-Methionine => L-Methionyl-tRNA. ATP + L-Methionine + tRNA(Met) <=> AMP + Diphosphate + L-Methionyl-tRNA (R03659, EC 6.1.1.10). Catalysed by methionyl-tRNA synthetase: metG (MPSD_46300).
  L-Methionyl-tRNA + 10-Formyltetrahydrofolate <=> Tetrahydrofolate + N-Formylmethionyl-tRNA (R03940, EC 2.1.2.9). Catalysed by methionyl-tRNA formyltransferase: fmt (MPSD_22420).
  L-Phenylalanine => L-Phenylalanyl-tRNA(Phe). ATP + L-Phenylalanine + tRNA(Phe) <=> AMP + Diphosphate + L-Phenylalanyl-tRNA(Phe) (R03660, EC 6.1.1.20). Catalysed by phenylalanyl-tRNA synthetase alpha chain: pheS (MPSD_24980); phenylalanyl-tRNA synthetase beta chain: pheT (MPSD_24990).
  L-Proline => L-Prolyl-tRNA(Pro). ATP + L-Proline + tRNA(Pro) <=> AMP + Diphosphate + L-Prolyl-tRNA(Pro) (R03661, EC 6.1.1.15). Catalysed by prolyl-tRNA synthetase: proS (MPSD_18970).
  L-Serine => L-Seryl-tRNA(Ser). ATP + L-Serine + tRNA(Ser) <=> AMP + Diphosphate + L-Seryl-tRNA(Ser) (R03662, EC 6.1.1.11). Catalysed by seryl-tRNA synthetase: serS (MPSD_55130).
  L-Threonine => L-Threonyl-tRNA(Thr). ATP + L-Threonine + tRNA(Thr) <=> AMP + Diphosphate + L-Threonyl-tRNA(Thr) (R03663, EC 6.1.1.3). Catalysed by threonyl-tRNA synthetase: thrS (MPSD_21240).
  L-Valine => L-Valyl-tRNA(Val). ATP + L-Valine + tRNA(Val) <=> AMP + Diphosphate + L-Valyl-tRNA(Val) (R03665, EC 6.1.1.9). Catalysed by valyl-tRNA synthetase: valS (MPSD_38510).
  L-Aspartate => L-Aspartyl-tRNA(Asp). tRNA(Asp) + L-Aspartate + ATP <=> L-Aspartyl-tRNA(Asp) + Diphosphate + AMP (R05577, EC 6.1.1.12). Catalysed by aspartyl-tRNA synthetase: aspS (MPSD_21820).
  L-Glutamate => L-Glutamyl-tRNA(Glu). tRNA(Glu) + L-Glutamate + ATP <=> L-Glutamyl-tRNA(Glu) + Diphosphate + AMP (R05578, EC 6.1.1.17). Catalysed by glutamyl-tRNA synthetase: gltX (MPSD_41210).
  L-Serine => L-Seryl-tRNA(Sec). ATP + L-Serine + tRNA(Sec) <=> AMP + Diphosphate + L-Seryl-tRNA(Sec) (R08218, EC 6.1.1.11). Catalysed by seryl-tRNA synthetase: serS.
  L-Seryl-tRNA(Sec) => L-Selenocysteinyl-tRNA(Sec). L-Seryl-tRNA(Sec) + Selenophosphoric acid <=> L-Selenocysteinyl-tRNA(Sec) + Orthophosphate (R08219, EC 2.9.1.1). Catalysed by L-seryl-tRNA(Ser) seleniumtransferase: selA (MPSD_02810).

Other genes on the map:
  MPSD_t00090: tRNA-Tyr [K14236]
  MPSD_t00050: tRNA-Sec [K14238]

This pathway is Aminoacyl-tRNA biosynthesis - Mycobacterium pseudoshottsii.
KEGG pathway mpse00970
Class: Genetic Information Processing > Translation
